Amino sugar and nucleotide sugar metabolism - Halobacillus litoralis
KEGG pathway hli00520
Organism: Halobacillus litoralis (Prokaryotes > Bacteria > Bacilli > Halobacillus)
Derived from the reference map by orthology, which does not show that the pathway is active here.
Class: Metabolism > Glycan biosynthesis and metabolism

UDP-MurNAc biosynthesis, Fru-6P => UDP-MurNAc (module M00995, complete in this genome)
1) D-Fructose 6-phosphate => D-Glucosamine 6-phosphate. L-Glutamine + D-Fructose 6-phosphate <=> L-Glutamate + D-Glucosamine 6-phosphate (R00768, EC 2.6.1.16). Catalysed by glutamine---fructose-6-phosphate transaminase (isomerizing): glmS (HLI_10560).
2) D-Glucosamine 6-phosphate <=> alpha-D-Glucosamine 1-phosphate. alpha-D-Glucosamine 1-phosphate <=> D-Glucosamine 6-phosphate (R02060, EC 5.4.2.10). Catalysed by phosphoglucosamine mutase: HLI_10565.
3) alpha-D-Glucosamine 1-phosphate => N-Acetyl-alpha-D-glucosamine 1-phosphate. Acetyl-CoA + alpha-D-Glucosamine 1-phosphate <=> CoA + N-Acetyl-alpha-D-glucosamine 1-phosphate (R05332, EC 2.3.1.157). Catalysed by bifunctional UDP-N-acetylglucosamine pyrophosphorylase / glucosamine-1-phosphate N-acetyltransferase: glmU (HLI_11280).
4) N-Acetyl-alpha-D-glucosamine 1-phosphate => UDP-N-acetyl-alpha-D-glucosamine. UTP + N-Acetyl-alpha-D-glucosamine 1-phosphate <=> Diphosphate + UDP-N-acetyl-alpha-D-glucosamine (R00416, EC 2.7.7.23). Catalysed by bifunctional UDP-N-acetylglucosamine pyrophosphorylase / glucosamine-1-phosphate N-acetyltransferase: glmU.
5) UDP-N-acetyl-alpha-D-glucosamine => UDP-N-acetyl-3-(1-carboxyvinyl)-D-glucosamine. Phosphoenolpyruvate + UDP-N-acetyl-alpha-D-glucosamine <=> UDP-N-acetyl-3-(1-carboxyvinyl)-D-glucosamine + Orthophosphate (R00660, EC 2.5.1.7). Catalysed by UDP-N-acetylglucosamine 1-carboxyvinyltransferase: HLI_14345, murA (HLI_14515).
6) UDP-N-acetyl-3-(1-carboxyvinyl)-D-glucosamine => UDP-N-acetylmuramate. UDP-N-acetylmuramate + NAD+ <=> UDP-N-acetyl-3-(1-carboxyvinyl)-D-glucosamine + NADH + H+ (R03191, EC 1.3.1.98). Catalysed by UDP-N-acetylmuramate dehydrogenase: HLI_17005. Alternatively: UDP-N-acetylmuramate + NADP+ <=> UDP-N-acetyl-3-(1-carboxyvinyl)-D-glucosamine + NADPH + H+ (R03192, EC 1.3.1.98). Catalysed by UDP-N-acetylmuramate dehydrogenase: HLI_17005.

UDP-Glc biosynthesis, Glc => UDP-Glc (module M00549, complete in this genome)
1) alpha-D-Glucose => alpha-D-Glucose 6-phosphate. ATP + alpha-D-Glucose <=> ADP + alpha-D-Glucose 6-phosphate (R01786, EC 2.7.1.2). Catalysed by glucokinase: HLI_14765, HLI_19250.
2) alpha-D-Glucose 6-phosphate <=> D-Glucose 1-phosphate. D-Glucose 1-phosphate <=> alpha-D-Glucose 6-phosphate (R00959, EC 5.4.2.2). Catalysed by phosphoglucomutase: HLI_14945.
3) D-Glucose 1-phosphate <=> UDP-glucose. UTP + D-Glucose 1-phosphate <=> Diphosphate + UDP-glucose (R00289, EC 2.7.7.9). Catalysed by UTP--glucose-1-phosphate uridylyltransferase: galU (HLI_15750).

Further reactions
- D-Fructose 6-phosphate <=> D-Mannose 6-phosphate. D-Mannose 6-phosphate <=> D-Fructose 6-phosphate (R00772, EC 5.3.1.8). Catalysed by mannose-6-phosphate isomerase: manA (HLI_14940).
- UDP-glucuronate <=> UDP-D-galacturonate (R01385, EC 5.1.3.6). Catalysed by UDP-glucuronate 4-epimerase: HLI_15170.
- D-Glucosamine 6-phosphate => D-Fructose 6-phosphate. D-Glucosamine 6-phosphate + H2O <=> D-Fructose 6-phosphate + Ammonia (R00765, EC 3.5.99.6). Catalysed by glucosamine-6-phosphate deaminase: nagB (HLI_00010).
- UDP-N-acetyl-alpha-D-glucosamine <=> UDP-N-acetyl-D-mannosamine (R00420, EC 5.1.3.14). Catalysed by UDP-N-acetylglucosamine 2-epimerase (non-hydrolysing): HLI_14445.
- N-Acetyl-D-glucosamine 6-phosphate => D-Glucosamine 6-phosphate. N-Acetyl-D-glucosamine 6-phosphate + H2O <=> D-Glucosamine 6-phosphate + Acetate (R02059, EC 3.5.1.25). Catalysed by N-acetylglucosamine-6-phosphate deacetylase: nagA (HLI_00005).
- N-Acetyl-D-glucosamine => N-Acetyl-D-glucosamine 6-phosphate. Protein N(pi)-phospho-L-histidine + N-Acetyl-D-glucosamine <=> Protein histidine + N-Acetyl-D-glucosamine 6-phosphate (R05199, EC 2.7.1.193). Catalysed by sugar PTS system EIIA component: HLI_13880; N-acetylglucosamine PTS system EIICBA or EIICB component: HLI_20940.
- Chitobiose => N-Acetyl-D-glucosamine. Chitobiose + H2O <=> 2 N-Acetyl-D-glucosamine (R00022, EC 3.2.1.52). Catalysed by beta-N-acetylhexosaminidase: HLI_03490, HLI_07260.
- N-Acetylmuramic acid 6-phosphate <=> N-Acetyl-D-glucosamine 6-phosphate. (R)-Lactate + N-Acetyl-D-glucosamine 6-phosphate <=> N-Acetylmuramic acid 6-phosphate + H2O (R08555, EC 4.2.1.126). Catalysed by N-acetylmuramic acid 6-phosphate etherase: murQ (HLI_16215).
- N-Acetylmuramate => N-Acetylmuramic acid 6-phosphate. N-Acetylmuramate + Protein N(pi)-phospho-L-histidine <=> N-Acetylmuramic acid 6-phosphate + Protein histidine (R08559, EC 2.7.1.192). Catalysed by sugar PTS system EIIA component: HLI_13880.
- alpha-D-Glucose 6-phosphate <=> beta-D-Fructose 6-phosphate (R02740, EC 5.3.1.9). Catalysed by glucose-6-phosphate isomerase: HLI_17430.
- alpha-D-Glucose 6-phosphate <=> D-Fructose 6-phosphate (R13199, EC 5.3.1.9). Catalysed by glucose-6-phosphate isomerase: HLI_17430.
- D-Glucose 1-phosphate <=> ADP-glucose. ATP + D-Glucose 1-phosphate <=> Diphosphate + ADP-glucose (R00948, EC 2.7.7.27). Catalysed by glucose-1-phosphate adenylyltransferase: HLI_12930, glgD (HLI_12935).
- UDP-glucose => UDP-6-sulfoquinovose. UDP-glucose + Sulfite <=> UDP-6-sulfoquinovose + H2O (R05775, EC 3.13.1.1). Catalysed by UDP-sulfoquinovose synthase: HLI_01025.
- 1,4-beta-D-Xylan => D-Xylose. D-Xylose + 1,4-beta-D-Xylan <=> 1,4-beta-D-Xylan + H2O (R01433, EC 3.2.1.37). Catalysed by xylan 1,4-beta-xylosidase: HLI_15930, HLI_15960.
- Arabinan => L-Arabinose. Arabinan + H2O <=> Arabinan + L-Arabinose (R01762, EC 3.2.1.55). Catalysed by alpha-L-arabinofuranosidase: HLI_08480.
- D-Fructose => D-Fructose 6-phosphate. ATP + D-Fructose <=> ADP + D-Fructose 6-phosphate (R00760, EC 2.7.1.4). Catalysed by fructokinase: HLI_13885.
- D-Glucose => alpha-D-Glucose 6-phosphate. Protein N(pi)-phospho-L-histidine + D-Glucose <=> Protein histidine + alpha-D-Glucose 6-phosphate (R02738, EC 2.7.1.199). Catalysed by sugar PTS system EIIA component: HLI_13880; glucose PTS system EIICBA or EIICB component: HLI_06295.

Modules complete in this genome
- UDP-Glc biosynthesis, Glc => UDP-Glc (M00549)
- UDP-GlcNAc biosynthesis, prokaryotes, Fru-6P => UDP-GlcNAc (M00909)
- UDP-MurNAc biosynthesis, Fru-6P => UDP-MurNAc (M00995)
